Organism: Photobacterium damselae subsp. damselae CIP 102761. Proteins placed by automatic annotation (unreviewed entries).

Member: cysteine desulfurase (EC 2.8.1.7). Genes: iscS (VDA_002713, D0YZK0)
  (sulfur carrier)-H + L-cysteine = (sulfur carrier)-SH + L-alanine [RHEA:43892]

Pathway: iron-sulfur cluster biosynthesis (cofactor biosynthesis) in Photobacterium damselae subsp. damselae CIP 102761.
